BCR
Organism: Canis lupus familiaris

Ligands in cell-cell communication lists:
1. LGALS9: listed by ConnectomeDB2025; inferred from the human pair; PMID 30120235